Organism: Spirodela polyrhiza
Source: MapMan bin assignment (PLAZA 5.0)

Genes assigned to this bin (1):
- Spipo7G0015300

MapMan bin: Vesicle trafficking > Golgi-ER retrograde trafficking > protein cargo receptor activities > cargo receptor (PDI-C)
Identifier: 22.2.2.3
Parent bin: Vesicle trafficking > Golgi-ER retrograde trafficking > protein cargo receptor activities
